A KEGG organism pathway
Organism: Lagenorhynchus albirostris (white-beaked dolphin) (Eukaryotes > Animals > Mammals > Artiodactyla)
Projected from a reference pathway through KEGG orthologs, so not all of it need apply to this organism.

Reactions
- UDP-alpha-D-galactose + Procollagen 5-hydroxy-L-lysine <=> UDP + 5-(D-Galactosyloxy)-L-lysine-procollagen (R03380, EC 2.4.1.50). Catalysed by collagen beta-1,O-galactosyltransferase: COLGALT2 (132510079), COLGALT1 (132517461); lysyl hydroxylase/galactosyltransferase/glucosyltransferase: PLOD3 (132504658).
- UDP-glucose + 5-(D-Galactosyloxy)-L-lysine-procollagen <=> UDP + 1,2-D-Glucosyl-5-D-(galactosyloxy)-L-lysine-procollagen (R04491, EC 2.4.1.66). Catalysed by lysyl hydroxylase/galactosyltransferase/glucosyltransferase: PLOD3.
- UDP-N-acetyl-D-galactosamine + [Protein]-L-serine <=> UDP + Tn antigen (R05907, EC 2.4.1.41). Catalysed by polypeptide N-acetylgalactosaminyltransferase: GALNT9 (132503948), GALNT17 (132505041), GALNT2 (132506808), GALNT16 (132514899), GALNT10 (132517243), GALNT15 (132520834), GALNT3 (132521794), GALNT5 (132521821), GALNT13 (132521825), 132523104, GALNT12 (132523493), GALNT7 (132523925), GALNTL6 (132523926), GALNTL5 (132524061), GALNT11 (132524441), GALNT18 (132526002), 132528102, GALNT4 (132528882), GALNT6 (132529557), GALNT14 (132531124), GALNT1 (132532390).
- UDP-D-galactose + Tn antigen <=> UDP + Thomsen-Friedenreich antigen (R05908, EC 2.4.1.122). Catalysed by glycoprotein-N-acetylgalactosamine 3-beta-galactosyltransferase: C1GALT1 (132524262); C1GALT1-specific chaperone 1: C1GALT1C1 (132513004), 132518023, C1GALT1C1L (132531876).
- Dolichyl phosphate D-mannose + [Protein]-L-serine <=> Dolichyl phosphate + G13027 (R07620, EC 2.4.1.109). Catalysed by dolichyl-phosphate-mannose-protein mannosyltransferase: POMT2 (132508572), POMT1 (132523262).
- UDP-D-xylose + G13051 <=> UDP + G03532 (R09290, EC 2.4.2.42). Catalysed by UDP-D-xylose:beta-D-glucoside alpha-1,3-D-xylosyltransferase: 132526842, GXYLT1 (132529688).
- GDP-L-fucose + [Protein]-L-serine <=> GDP + G13052 (R09295, EC 2.4.1.221). Catalysed by peptide-O-fucosyltransferase: POFUT1 (132505621), POFUT2 (132521387).
- UDP-N-acetyl-D-glucosamine + G13052 <=> UDP + G13053 (R09296, EC 2.4.1.222). Catalysed by fringe: LFNG (132504667), RFNG (132511231), MFNG (132528634).
- CMP-N-acetylneuraminate + G13054 <=> CMP + G05914 (R09297, EC 2.4.3.6). Catalysed by N-acetyllactosaminide alpha-2,3-sialyltransferase (sialyltransferase 6): ST3GAL3 (132514853).
- CMP-N-acetylneuraminate + G13054 <=> CMP + G10982 (R09298, EC 2.4.3.1). Catalysed by beta-galactoside alpha-2,6-sialyltransferase (sialyltransferase 1): ST6GAL1 (132521070); beta-galactoside alpha-2,6-sialyltransferase (sialyltransferase 2): ST6GAL2 (132531693).
- UDP-D-galactose + G13053 <=> UDP + G13054 (R09299, EC 2.4.1.-). Catalysed by beta-1,4-galactosyltransferase 1: B4GALT1 (132523714); beta-1,4-galactosyltransferase 2: B4GALT2 (132514849); beta-1,4-galactosyltransferase 3: B4GALT3 (132511592).
- UDP-N-acetyl-D-glucosamine + [Protein]-L-serine <=> UDP + G12573 (R09304, EC 2.4.1.255). Catalysed by protein O-GlcNAc transferase: 132507800, OGT (132512854), 132517306; EGF domain-specific O-GlcNAc transferase: EOGT (132526855).
- UDP-D-glucose + [Protein]-L-serine <=> UDP + G13051 (R09315, EC 2.4.1.376). Catalysed by EGF-domain serine glucosyl/xylosyltransferase: POGLUT1 (132521187).
- UDP-D-glucose + G13052 <=> UDP + G10981 (R09316, EC 2.4.1.-). Catalysed by UDP-glucose:O-linked fucose beta-1,3-glucosyltransferase: B3GLCT (132508601).
- UDP-D-xylose + G03532 <=> UDP + G10913 (R12637, EC 2.4.2.62). Catalysed by xylosyl alpha-1,3-xylosyltransferase: XXYLT1 (132521099).

Other genes on the map
- POFUT3 (132512603): peptide-O-fucosyltransferase [K09669; EC 2.4.1.221]
- POFUT4 (132507206): peptide-O-fucosyltransferase [K11257; EC 2.4.1.221]

This pathway is Other types of O-glycan biosynthesis - Lagenorhynchus albirostris (white-beaked dolphin).
KEGG pathway lalb00514
Class: Metabolism > Glycan biosynthesis and metabolism

O-linked glycosylation is the attachment of monosaccharides to the hydroxyl groups of amino acids, mostly serine and threonine, and is found in eukaryotes, archaea and bacteria. O-glycans exhibit diverse types of modifications where the innermost monosaccharide is N-acetylgalactosamine (map00512), mannose in mammals (map00515), and others (this map) including N-acetylglucosamine, fucose, glucose, galactose, mannose in yeast and arabinose in plants.
